Organism: Acidovorax carolinensis. Proteins placed by automatic annotation (unreviewed entries).

Member: phosphoenolpyruvate carboxykinase (GTP) (EC 4.1.1.32). Genes: pckG (CBP34_00475, A0A240TXX9), pckG (CBP36_00510, A0A240U940)
  oxaloacetate + GTP = phosphoenolpyruvate + GDP + CO2 [RHEA:10388]
Member: pyruvate, water dikinase (EC 2.7.9.2). Genes: CBP34_13495 (A0A240U513), CBP36_13450 (A0A240UF23)
  pyruvate + ATP + H2O = phosphoenolpyruvate + AMP + phosphate + 2 H(+) [RHEA:11364]
Member: glucose-6-phosphate isomerase (EC 5.3.1.9). Genes: pgi (CBP34_03225, A0A240U7V3), pgi (CBP36_03700, A0A240UGW0)
  alpha-D-glucose 6-phosphate = beta-D-fructose 6-phosphate [RHEA:11816]
Member: triose-phosphate isomerase (EC 5.3.1.1). Genes: tpiA (CBP34_13935, A0A240U546), tpiA (CBP36_13945, A0A240UFD6)
  D-glyceraldehyde 3-phosphate = dihydroxyacetone phosphate [RHEA:18585]

Pathway: gluconeogenesis (carbohydrate biosynthesis) in Acidovorax carolinensis.
